Circadian rhythm - plant - Mercurialis annua (annual mercury)
KEGG pathway mean04712
Organism: Mercurialis annua (annual mercury) (Eukaryotes > Plants > Eudicots > Spurge family)
Derived from the reference map by orthology, which does not show that the pathway is active here.
Only part of this genome's gene assignments is listed here.
Class: Organismal Systems > Environmental adaptation

Interactions and regulation (reference wiring, genes placed by orthology)
* 126669864 [PHYB] changes state to 126669864 [PHYB].
* The complex of 126669864 [PHYB] + 126671502 [PIF3] induces expression of 126686994 [LHY].
* 126686994 [LHY] represses expression of 126674375 [TOC1].
* 126674375 [TOC1] represses expression of 126664281 [GI].
* 126671502 [PIF3] binds 126669864 [PHYB].
* 126671307 [PHYA] changes state to 126671307 [PHYA].
* 126671502 [PIF3] binds 126671307 [PHYA].
* 126664506 [CRY1]/126668028 [CRY2] inhibits 126656263 [RFWD2]/126671311 [RFWD2] and the complex of 126656263 [RFWD2]/126671311 [RFWD2] + 126667741 [SPA3_4].
* 126656263 [RFWD2]/126671311 [RFWD2] inhibits 126664281 [GI] by ubiquitination.
* 126664281 [GI] activates the complex of 126679980 [FKF1] + 126664281 [GI] and the complex of 126667794 [ZTL] + 126664281 [GI].
* 126664281 [GI] induces expression of 126676626 [CO].
* The complex of 126667794 [ZTL] + 126664281 [GI] inhibits 126674375 [TOC1] by ubiquitination.

Genes
* 126669100: chalcone synthase-like [K00660; EC 2.3.1.74]
* 126669101: chalcone synthase-like [K00660; EC 2.3.1.74]
* 126682368: chalcone synthase 2 [K00660; EC 2.3.1.74]
* 126655090: casein kinase II subunit alpha-2 [K03097; EC 2.7.11.1]
* 126686547: putative casein kinase II subunit beta-4 [K03115]
* 126656263: E3 ubiquitin-protein ligase COP1 isoform X1 [K10143; EC 2.3.2.27]
* 126671311: WD repeat-containing protein RUP2-like [K10143; EC 2.3.2.27]
* 126667794: clock-associated PAS protein ZTL [K12115]
* 126679980: flavin-binding kelch repeat F-box protein 1 [K12116]
* 126664506: cryptochrome 1 [K12118]
* 126668028: cryptochrome 2 [K12119]
* 126671307: phytochrome A [K12120]
* 126669864: phytochrome B [K12121]
* 126664281: GIGANTEA [K12124]
* 126671502: phytochrome-interacting factor 3 [K12126]
* 126674375: pseudo-response regulator 1 [K12127]
* 126686994: MYB-related transcription factor LHY [K12133]
* 126676626: zinc finger protein CONSTANS [K12135]
* 126667741: protein SPA1-related 3/4 [K26557]
